Propanoyl-CoA degradation in Leishmania major

Class: Metabolic intermediate metabolism. Proteins placed by automatic annotation (unreviewed entries).

Sub-pathway: succinyl-CoA from propanoyl-CoA
Step 1 of 3: propionyl-CoA carboxylase (EC 6.4.1.3). Genes: LMJF_01_0050 (E9ABZ4)
  propanoyl-CoA + hydrogencarbonate + ATP = (S)-methylmalonyl-CoA + ADP + phosphate + H(+) [RHEA:23720]
